# Aminobenzoate degradation - Rosistilla carotiformis
KEGG pathway rcf00627
Organism: Rosistilla carotiformis (Prokaryotes > Bacteria > Planctomycetota > Rosistilla)
The steps and any description are KEGG's general ones. This genome's genes are matched to them by orthology.
Only part of this genome's gene assignments is listed here.
Class: Metabolism > Xenobiotics biodegradation and metabolism

[Reactions]
  Benzoyl phosphate => Benzoate. Benzoyl phosphate + H2O <=> Benzoate + Orthophosphate (R01421, EC 3.6.1.7). Catalysed by acylphosphatase: acyP (Poly24_41880).
  Phenol => 4-Hydroxybenzoate. 4-Hydroxybenzoate <=> Phenol + CO2 (R01238, EC 4.1.1.61). Catalysed by flavin prenyltransferase: Poly24_40800.
